Organism: Calamus simplicifolius
Source: MapMan bin assignment (PLAZA 5.0)

Genes assigned to this bin (1):
- CALSI_Maker00027964

MapMan bin: Chromatin organisation > post-translational histone modification > histone lysine methylation > JmjC group histone demethylase activities > histone demethylase (PKDM11)
Identifier: 12.3.3.8.7
Parent bin: Chromatin organisation > post-translational histone modification > histone lysine methylation > JmjC group histone demethylase activities
